Clusters of the STRING functional association network
Organism: Neobacillus drentensis

Mixed, incl. 5-3 exoribonuclease activity, and Helix_turn_helix multiple antibiotic resistance protein: GCA_001636415_00865, GCA_001636415_00867, GCA_001636415_00868, GCA_001636415_00869, GCA_001636415_00870
Mixed, incl. Hexose phosphate transport, and Uncharacterised MFS-type transporter YbfB: GCA_001636415_00292, GCA_001636415_00969, GCA_001636415_01101, GCA_001636415_01373, GCA_001636415_01400, GCA_001636415_02148, GCA_001636415_02342, GCA_001636415_02360, GCA_001636415_02871, GCA_001636415_03273, GCA_001636415_03274
Mixed, incl. Hexose phosphate transport, and Sugar (and other) transporter: GCA_001636415_00969, GCA_001636415_01373, GCA_001636415_01400, GCA_001636415_02148, GCA_001636415_02360, GCA_001636415_02871
Mixed, incl. Uncharacterized protein conserved in bacteria (DUF2187), and AhpC/TSA family: GCA_001636415_03546, GCA_001636415_03547, GCA_001636415_03548, GCA_001636415_03549, GCA_001636415_03551, GCA_001636415_03552, GCA_001636415_03554
Mixed, incl. Universal stress protein family, and Alkylbase DNA N-glycosylase activity: GCA_001636415_00100, GCA_001636415_00101, GCA_001636415_00102, GCA_001636415_00590, GCA_001636415_01121, GCA_001636415_01247, GCA_001636415_01776, GCA_001636415_02242, GCA_001636415_02343, GCA_001636415_02500, GCA_001636415_02746, GCA_001636415_02747, GCA_001636415_02748, GCA_001636415_03084, GCA_001636415_03464, GCA_001636415_04498, GCA_001636415_04499, GCA_001636415_04500, GCA_001636415_05106, GCA_001636415_05107
Mixed, incl. Universal stress protein family, and Alkylbase DNA N-glycosylase activity: GCA_001636415_00590, GCA_001636415_01121, GCA_001636415_01247, GCA_001636415_01776, GCA_001636415_02242, GCA_001636415_02343, GCA_001636415_02500, GCA_001636415_02746, GCA_001636415_02747, GCA_001636415_02748, GCA_001636415_03084, GCA_001636415_03464, GCA_001636415_05106, GCA_001636415_05107
Universal stress protein family, and YjbR: GCA_001636415_00590, GCA_001636415_01121, GCA_001636415_03464, GCA_001636415_05106, GCA_001636415_05107
Alkylbase DNA N-glycosylase activity, and uroporphyrin-III C-methyltransferase activity: GCA_001636415_01247, GCA_001636415_01776, GCA_001636415_02242, GCA_001636415_02343, GCA_001636415_02500, GCA_001636415_03084
Mixed, incl. Tautomerase enzyme, and 2Fe-2S iron-sulfur cluster binding domain: GCA_001636415_01458, GCA_001636415_01459, GCA_001636415_01460, GCA_001636415_01461, GCA_001636415_01462, GCA_001636415_01463
Mixed, incl. Transcriptional regulator C-terminal region, and Lipid homeostasis: GCA_001636415_00675, GCA_001636415_02174, GCA_001636415_02175, GCA_001636415_02176, GCA_001636415_02178, GCA_001636415_02179, GCA_001636415_02648, GCA_001636415_02649, GCA_001636415_03465, GCA_001636415_03466, GCA_001636415_03474, GCA_001636415_05207
Mixed, incl. Lipid homeostasis, and Protein of unknown function (DUF3533): GCA_001636415_00675, GCA_001636415_02648, GCA_001636415_02649, GCA_001636415_03474, GCA_001636415_05207
Mixed, incl. Transcriptional regulator C-terminal region, and Major Facilitator Superfamily: GCA_001636415_02174, GCA_001636415_02175, GCA_001636415_02176, GCA_001636415_02178, GCA_001636415_02179
Mixed, incl. Asexual sporulation, and Cation transmembrane transport: GCA_001636415_00063, GCA_001636415_00064, GCA_001636415_00067, GCA_001636415_01174, GCA_001636415_01175, GCA_001636415_01324, GCA_001636415_01476, GCA_001636415_01477, GCA_001636415_01479, GCA_001636415_01482, GCA_001636415_01626, GCA_001636415_01627, GCA_001636415_01628, GCA_001636415_01629, GCA_001636415_01708, GCA_001636415_01709, GCA_001636415_01960, GCA_001636415_01961, GCA_001636415_01964, GCA_001636415_02487, GCA_001636415_02533, GCA_001636415_02534, GCA_001636415_02536, GCA_001636415_02537, GCA_001636415_02538, GCA_001636415_02539, GCA_001636415_02732, GCA_001636415_02733, GCA_001636415_02973, GCA_001636415_02974, GCA_001636415_02975, GCA_001636415_02979, GCA_001636415_02980, GCA_001636415_02981, GCA_001636415_02982, GCA_001636415_02984, GCA_001636415_02985, GCA_001636415_03040, GCA_001636415_03041, GCA_001636415_03042, GCA_001636415_03043, GCA_001636415_04721, GCA_001636415_04722, GCA_001636415_04723, GCA_001636415_04725, GCA_001636415_04726, GCA_001636415_04727, GCA_001636415_04728
Mixed, incl. Asexual sporulation, and Thioesterase superfamily: GCA_001636415_01174, GCA_001636415_01175, GCA_001636415_01324, GCA_001636415_01476, GCA_001636415_01477, GCA_001636415_01479, GCA_001636415_01482, GCA_001636415_01708, GCA_001636415_01709, GCA_001636415_01960, GCA_001636415_01961, GCA_001636415_01964, GCA_001636415_02487, GCA_001636415_02533, GCA_001636415_02534, GCA_001636415_02536, GCA_001636415_02537, GCA_001636415_02538, GCA_001636415_02539, GCA_001636415_02973, GCA_001636415_02974, GCA_001636415_02975, GCA_001636415_02979, GCA_001636415_02980, GCA_001636415_02981, GCA_001636415_02982, GCA_001636415_02984, GCA_001636415_02985, GCA_001636415_04721, GCA_001636415_04722, GCA_001636415_04723, GCA_001636415_04725, GCA_001636415_04726, GCA_001636415_04727, GCA_001636415_04728
Mixed, incl. Asexual sporulation, and Fur-regulated basic protein B: GCA_001636415_01324, GCA_001636415_01476, GCA_001636415_01477, GCA_001636415_01479, GCA_001636415_01482, GCA_001636415_01708, GCA_001636415_01709, GCA_001636415_02487, GCA_001636415_02973, GCA_001636415_02974, GCA_001636415_02975, GCA_001636415_02979, GCA_001636415_02980, GCA_001636415_02981, GCA_001636415_02982, GCA_001636415_02984, GCA_001636415_02985, GCA_001636415_04721, GCA_001636415_04722, GCA_001636415_04723, GCA_001636415_04725, GCA_001636415_04726, GCA_001636415_04727, GCA_001636415_04728
Mixed, incl. Asexual sporulation, and Fur-regulated basic protein B: GCA_001636415_01482, GCA_001636415_02487, GCA_001636415_02973, GCA_001636415_02974, GCA_001636415_02975, GCA_001636415_02979, GCA_001636415_02980, GCA_001636415_02981, GCA_001636415_02982, GCA_001636415_02984, GCA_001636415_02985
Asexual sporulation: GCA_001636415_01482, GCA_001636415_02487, GCA_001636415_02973, GCA_001636415_02975, GCA_001636415_02981, GCA_001636415_02982
Mixed, incl. CorA-like Mg2+ transporter protein, and Dimerisation domain of Zinc Transporter: GCA_001636415_04721, GCA_001636415_04722, GCA_001636415_04723, GCA_001636415_04725, GCA_001636415_04726, GCA_001636415_04727, GCA_001636415_04728
Mostly uncharacterized, incl. MatE, and Inner spore coat protein D: GCA_001636415_01174, GCA_001636415_01175, GCA_001636415_01960, GCA_001636415_01961, GCA_001636415_01964, GCA_001636415_02533, GCA_001636415_02534, GCA_001636415_02536, GCA_001636415_02537, GCA_001636415_02538, GCA_001636415_02539
Mixed, incl. MatE, and MFS_1 like family: GCA_001636415_02533, GCA_001636415_02534, GCA_001636415_02536, GCA_001636415_02537, GCA_001636415_02538, GCA_001636415_02539
Mixed, incl. Iron ion transmembrane transport, and This entry represents the core domain of the ferrous iron (Fe2+) transport protein FeoA found in bacteria. This domain also occurs at the C-terminus in related proteins. The transporter Feo is composed of three proteins: FeoA a small, soluble ...: GCA_001636415_00063, GCA_001636415_00064, GCA_001636415_00067, GCA_001636415_01626, GCA_001636415_01627, GCA_001636415_01628, GCA_001636415_01629, GCA_001636415_02732, GCA_001636415_02733, GCA_001636415_03040, GCA_001636415_03041, GCA_001636415_03042, GCA_001636415_03043
Mixed, incl. Iron transport, and Iron ion transmembrane transport: GCA_001636415_01626, GCA_001636415_01627, GCA_001636415_01628, GCA_001636415_01629, GCA_001636415_03040, GCA_001636415_03041, GCA_001636415_03042, GCA_001636415_03043
Mixed, incl. Uncharacterised 5xTM membrane BCR, YitT family COG1284, and Haemolysin-III related: GCA_001636415_01248, GCA_001636415_01249, GCA_001636415_01250, GCA_001636415_01582, GCA_001636415_01707, GCA_001636415_01791, GCA_001636415_02388, GCA_001636415_02438, GCA_001636415_02439, GCA_001636415_02776, GCA_001636415_02777, GCA_001636415_02778, GCA_001636415_03658, GCA_001636415_03661, GCA_001636415_03662, GCA_001636415_03681, GCA_001636415_03682, GCA_001636415_03691, GCA_001636415_04925, GCA_001636415_04926
Uncharacterised 5xTM membrane BCR, YitT family COG1284, and Haemolysin-III related: GCA_001636415_01248, GCA_001636415_01249, GCA_001636415_01250, GCA_001636415_01582, GCA_001636415_01707, GCA_001636415_01791, GCA_001636415_02388, GCA_001636415_02438, GCA_001636415_02439, GCA_001636415_03658, GCA_001636415_03681, GCA_001636415_03682, GCA_001636415_03691, GCA_001636415_04925, GCA_001636415_04926
Uncharacterised 5xTM membrane BCR, YitT family COG1284: GCA_001636415_01582, GCA_001636415_01707, GCA_001636415_01791, GCA_001636415_02388, GCA_001636415_03658, GCA_001636415_03681, GCA_001636415_03682, GCA_001636415_03691, GCA_001636415_04925, GCA_001636415_04926
Uncharacterised 5xTM membrane BCR, YitT family COG1284: GCA_001636415_01582, GCA_001636415_01707, GCA_001636415_01791, GCA_001636415_03658, GCA_001636415_03691
Mixed, incl. FAD synthetase, and Catalytic LigB subunit of aromatic ring-opening dioxygenase: GCA_001636415_01095, GCA_001636415_01096, GCA_001636415_01097, GCA_001636415_01098, GCA_001636415_01099
Haemolysin-III related, and Uncharacterized protein conserved in bacteria (DUF2179): GCA_001636415_01248, GCA_001636415_01249, GCA_001636415_01250, GCA_001636415_02438, GCA_001636415_02439
Mixed, incl. Putative esterase, and Flavodoxin: GCA_001636415_01162, GCA_001636415_01179, GCA_001636415_01318, GCA_001636415_01319, GCA_001636415_01320, GCA_001636415_01321, GCA_001636415_01322, GCA_001636415_02421, GCA_001636415_02651, GCA_001636415_02652, GCA_001636415_03275, GCA_001636415_03277, GCA_001636415_03338, GCA_001636415_03339, GCA_001636415_03340, GCA_001636415_03341, GCA_001636415_04646
Mixed, incl. Flavodoxin, and Heavy-metal-associated domain: GCA_001636415_01318, GCA_001636415_01319, GCA_001636415_01320, GCA_001636415_01321, GCA_001636415_01322
Mixed, incl. Nucleoside-triphosphate diphosphatase activity, and SNARE associated Golgi protein: GCA_001636415_01162, GCA_001636415_02651, GCA_001636415_02652, GCA_001636415_03338, GCA_001636415_03339, GCA_001636415_03340, GCA_001636415_03341, GCA_001636415_04646
Mostly uncharacterized, incl. Region found in RelA / SpoT proteins, and Antibiotic biosynthesis monooxygenase: GCA_001636415_00092, GCA_001636415_00093, GCA_001636415_00094, GCA_001636415_00095, GCA_001636415_00096, GCA_001636415_02408, GCA_001636415_02409, GCA_001636415_02411, GCA_001636415_02502, GCA_001636415_02503, GCA_001636415_02504, GCA_001636415_02540, GCA_001636415_02541, GCA_001636415_02542
Mixed, incl. Bacterial regulatory proteins, tetR family: GCA_001636415_00092, GCA_001636415_00093, GCA_001636415_00094, GCA_001636415_00095, GCA_001636415_00096
Mixed, incl. Antibiotic biosynthesis monooxygenase, and NAD(P)-binding Rossmann-like domain: GCA_001636415_02408, GCA_001636415_02409, GCA_001636415_02411, GCA_001636415_02540, GCA_001636415_02541, GCA_001636415_02542
Mostly uncharacterized, incl. PD-(D/E)XK nuclease superfamily, and AAA domain (dynein-related subfamily): GCA_001636415_03327, GCA_001636415_03328, GCA_001636415_03329, GCA_001636415_03330, GCA_001636415_03332, GCA_001636415_03827, GCA_001636415_03828, GCA_001636415_03829, GCA_001636415_03830, GCA_001636415_03831, GCA_001636415_03832, GCA_001636415_03833, GCA_001636415_03834, GCA_001636415_03835, GCA_001636415_03836, GCA_001636415_03837, GCA_001636415_03838, GCA_001636415_03839, GCA_001636415_03840, GCA_001636415_03841, GCA_001636415_04197, GCA_001636415_04198, GCA_001636415_04199
Mostly uncharacterized, incl. DNA damage sensor activity, and SOS response: GCA_001636415_03827, GCA_001636415_03828, GCA_001636415_03829, GCA_001636415_03830, GCA_001636415_03831, GCA_001636415_03832, GCA_001636415_03833, GCA_001636415_03834, GCA_001636415_03835, GCA_001636415_03836, GCA_001636415_03837, GCA_001636415_03838, GCA_001636415_03839, GCA_001636415_03840, GCA_001636415_03841
Mixed, incl. DNA damage sensor activity, and Proteolysis: GCA_001636415_03827, GCA_001636415_03828, GCA_001636415_03829, GCA_001636415_03830, GCA_001636415_03831, GCA_001636415_03832, GCA_001636415_03833, GCA_001636415_03834, GCA_001636415_03835, GCA_001636415_03836
Mixed, incl. DNA damage sensor activity, and Purine metabolism: GCA_001636415_03829, GCA_001636415_03830, GCA_001636415_03831, GCA_001636415_03832, GCA_001636415_03833
Mixed, incl. SOS response: GCA_001636415_03837, GCA_001636415_03838, GCA_001636415_03839, GCA_001636415_03840, GCA_001636415_03841
Mixed, incl. Tryptophan metabolism, and Propionate metabolic process: GCA_001636415_01317, GCA_001636415_02162, GCA_001636415_02163, GCA_001636415_02164, GCA_001636415_02165, GCA_001636415_02166, GCA_001636415_02168, GCA_001636415_02361, GCA_001636415_02362, GCA_001636415_02363, GCA_001636415_02364, GCA_001636415_02365, GCA_001636415_02366, GCA_001636415_02367, GCA_001636415_02370, GCA_001636415_02371, GCA_001636415_02372, GCA_001636415_03123, GCA_001636415_03124, GCA_001636415_03125, GCA_001636415_03126, GCA_001636415_03127, GCA_001636415_03128, GCA_001636415_03129, GCA_001636415_03131, GCA_001636415_03132, GCA_001636415_03133, GCA_001636415_03221, GCA_001636415_03222, GCA_001636415_03224, GCA_001636415_03225, GCA_001636415_03258, GCA_001636415_03524
